Aminoacyl-tRNA biosynthesis - Desulfurispirillum indicum
KEGG pathway din00970
Organism: Desulfurispirillum indicum (Prokaryotes > Bacteria > Chrysiogenota > Desulfurispirillum)
The steps and any description are KEGG's general ones. This genome's genes are matched to them by orthology.
Only part of this genome's gene assignments is listed here.
Class: Genetic Information Processing > Translation

Reactions:
- L-Tyrosine => L-Tyrosyl-tRNA(Tyr). ATP + L-Tyrosine + tRNA(Tyr) <=> AMP + Diphosphate + L-Tyrosyl-tRNA(Tyr) (R02918, EC 6.1.1.1). Catalysed by tyrosyl-tRNA synthetase: Selin_1114.
- L-Alanine => L-Alanyl-tRNA. ATP + L-Alanine + tRNA(Ala) <=> AMP + Diphosphate + L-Alanyl-tRNA (R03038, EC 6.1.1.7). Catalysed by alanyl-tRNA synthetase: Selin_0720.
- L-Arginine => L-Arginyl-tRNA(Arg). ATP + L-Arginine + tRNA(Arg) <=> AMP + Diphosphate + L-Arginyl-tRNA(Arg) (R03646, EC 6.1.1.19). Catalysed by arginyl-tRNA synthetase: Selin_2224.
- L-Asparagine => L-Asparaginyl-tRNA(Asn). ATP + L-Asparagine + tRNA(Asn) <=> AMP + Diphosphate + L-Asparaginyl-tRNA(Asn) (R03648, EC 6.1.1.22). Catalysed by asparaginyl-tRNA synthetase: Selin_1108.
- L-Asparaginyl-tRNA(Asn) => L-Aspartyl-tRNA(Asn). L-Asparaginyl-tRNA(Asn) + L-Glutamate + Orthophosphate + ADP <=> L-Aspartyl-tRNA(Asn) + L-Glutamine + ATP + H2O (R04212, EC 6.3.5.6). Catalysed by aspartyl-tRNA(Asn)/glutamyl-tRNA(Gln) amidotransferase subunit A: Selin_1827; aspartyl-tRNA(Asn)/glutamyl-tRNA(Gln) amidotransferase subunit B: Selin_0469; aspartyl-tRNA(Asn)/glutamyl-tRNA(Gln) amidotransferase subunit C: Selin_1826.
- L-Cysteine => L-Cysteinyl-tRNA(Cys). ATP + L-Cysteine + tRNA(Cys) <=> AMP + Diphosphate + L-Cysteinyl-tRNA(Cys) (R03650, EC 6.1.1.16). Catalysed by cysteinyl-tRNA synthetase: Selin_1603.
- L-Glutamate => L-Glutamyl-tRNA(Gln). ATP + L-Glutamate + tRNA(Gln) <=> AMP + Diphosphate + L-Glutamyl-tRNA(Gln) (R03651, EC 6.1.1.24). Catalysed by nondiscriminating glutamyl-tRNA synthetase: Selin_0902.
- Glutaminyl-tRNA => L-Glutamyl-tRNA(Gln). Glutaminyl-tRNA + L-Glutamate + Orthophosphate + ADP <=> L-Glutamyl-tRNA(Gln) + L-Glutamine + ATP + H2O (R03905, EC 6.3.5.7). Catalysed by aspartyl-tRNA(Asn)/glutamyl-tRNA(Gln) amidotransferase subunit A: Selin_1827; aspartyl-tRNA(Asn)/glutamyl-tRNA(Gln) amidotransferase subunit B: Selin_0469; aspartyl-tRNA(Asn)/glutamyl-tRNA(Gln) amidotransferase subunit C: Selin_1826.
- Glycine => Glycyl-tRNA(Gly). ATP + Glycine + tRNA(Gly) <=> AMP + Diphosphate + Glycyl-tRNA(Gly) (R03654, EC 6.1.1.14). Catalysed by glycyl-tRNA synthetase alpha chain: Selin_1382; glycyl-tRNA synthetase beta chain: Selin_1381.
- L-Histidine => L-Histidyl-tRNA(His). ATP + L-Histidine + tRNA(His) <=> AMP + Diphosphate + L-Histidyl-tRNA(His) (R03655, EC 6.1.1.21). Catalysed by histidyl-tRNA synthetase: Selin_0829.
- L-Isoleucine => L-Isoleucyl-tRNA(Ile). ATP + L-Isoleucine + tRNA(Ile) <=> AMP + Diphosphate + L-Isoleucyl-tRNA(Ile) (R03656, EC 6.1.1.5). Catalysed by isoleucyl-tRNA synthetase: Selin_1525.
- L-Leucine => L-Leucyl-tRNA. ATP + L-Leucine + tRNA(Leu) <=> AMP + Diphosphate + L-Leucyl-tRNA (R03657, EC 6.1.1.4). Catalysed by leucyl-tRNA synthetase: Selin_0893.
- L-Lysine => L-Lysyl-tRNA. ATP + L-Lysine + tRNA(Lys) <=> AMP + Diphosphate + L-Lysyl-tRNA (R03658, EC 6.1.1.6). Catalysed by lysyl-tRNA synthetase, class II: Selin_1348.
- L-Methionine => L-Methionyl-tRNA. ATP + L-Methionine + tRNA(Met) <=> AMP + Diphosphate + L-Methionyl-tRNA (R03659, EC 6.1.1.10). Catalysed by methionyl-tRNA synthetase: Selin_0559.
- L-Phenylalanine => L-Phenylalanyl-tRNA(Phe). ATP + L-Phenylalanine + tRNA(Phe) <=> AMP + Diphosphate + L-Phenylalanyl-tRNA(Phe) (R03660, EC 6.1.1.20). Catalysed by phenylalanyl-tRNA synthetase alpha chain: Selin_2431; phenylalanyl-tRNA synthetase beta chain: Selin_2432.
- L-Proline => L-Prolyl-tRNA(Pro). ATP + L-Proline + tRNA(Pro) <=> AMP + Diphosphate + L-Prolyl-tRNA(Pro) (R03661, EC 6.1.1.15). Catalysed by prolyl-tRNA synthetase: Selin_1885.
- L-Serine => L-Seryl-tRNA(Ser). ATP + L-Serine + tRNA(Ser) <=> AMP + Diphosphate + L-Seryl-tRNA(Ser) (R03662, EC 6.1.1.11). Catalysed by seryl-tRNA synthetase: Selin_0293.
- L-Threonine => L-Threonyl-tRNA(Thr). ATP + L-Threonine + tRNA(Thr) <=> AMP + Diphosphate + L-Threonyl-tRNA(Thr) (R03663, EC 6.1.1.3). Catalysed by threonyl-tRNA synthetase: Selin_2427.
- L-Tryptophan => L-Tryptophanyl-tRNA(Trp). ATP + L-Tryptophan + tRNA(Trp) <=> AMP + Diphosphate + L-Tryptophanyl-tRNA(Trp) (R03664, EC 6.1.1.2). Catalysed by tryptophanyl-tRNA synthetase: Selin_2122.
- L-Valine => L-Valyl-tRNA(Val). ATP + L-Valine + tRNA(Val) <=> AMP + Diphosphate + L-Valyl-tRNA(Val) (R03665, EC 6.1.1.9). Catalysed by valyl-tRNA synthetase: Selin_1058.
- L-Aspartate => L-Aspartyl-tRNA(Asp). tRNA(Asp) + L-Aspartate + ATP <=> L-Aspartyl-tRNA(Asp) + Diphosphate + AMP (R05577, EC 6.1.1.12). Catalysed by aspartyl-tRNA synthetase: Selin_0828.
- L-Glutamate => L-Glutamyl-tRNA(Glu). tRNA(Glu) + L-Glutamate + ATP <=> L-Glutamyl-tRNA(Glu) + Diphosphate + AMP (R05578, EC 6.1.1.24). Catalysed by nondiscriminating glutamyl-tRNA synthetase: Selin_0902.
- L-Serine => L-Seryl-tRNA(Sec). ATP + L-Serine + tRNA(Sec) <=> AMP + Diphosphate + L-Seryl-tRNA(Sec) (R08218, EC 6.1.1.11). Catalysed by seryl-tRNA synthetase: Selin_0293.
